MapMan bin: Protein translocation > endoplasmic reticulum > co-translational insertion system > SRP (signal recognition particle) receptor complex > component SR-beta
Species: Erigeron canadensis
Database: MapMan bin assignment (PLAZA 5.0)
Identifier: 23.3.1.2.2
Parent bin: Protein translocation > endoplasmic reticulum > co-translational insertion system > SRP (signal recognition particle) receptor complex

Genes assigned to this bin (2):
- ECA232G2835
- ECA248G2324
